Salmonella phage PHA46 Viruses.
===============================

Carbohydrate-active enzymes of this genome, by CAZy family (locus or protein name [GenBank protein]).
Taxonomy ID: 3117424
Lineage: Viruses; Duplodnaviria; Heunggongvirae; Uroviricota; Caudoviricetes; unclassified Caudoviricetes
Glycoside Hydrolases (GH) in 2 proteins

GH24 (2): baseplate hub subunit and lysozyme [WVO01579.1]; baseplate hub subunit and lysozyme [WVO01578.1]